Gut microbiome atlas model msp_0848: Nicotinate and nicotinamide metabolism
Organism: unclassified Lachnospiraceae (metagenomic species pangenome msp_0848)
13 reactions.
The model file names no subsystems; reactions are grouped by the subsystem or pathway that their identifiers have in BiGG, VMH, KEGG or MetaCyc, so a group may be only a fragment of its pathway.

1. ATP:NAD+ 2'-phosphotransferase, EC 2.7.1.23
   ATP + NAD => NADP + ADP  (cytosol)

2. ATP:nicotinamide-nucleotide adenylyltransferase, EC 2.7.7.1, 2.7.7.18
   ATP + Nicotinamide ribonucleotide <=> NAD + PPi  (cytosol)

3. nicotinate:NADP+ 6-oxidoreductase (hydroxylating), EC 1.17.1.5
   NADPH + H+ + 6-Hydroxynicotinate => H2O + NADP + Niacin  (cytosol)

4. Nicotinate D-ribonucleotide:pyrophosphate phosphoribosyltransferase, EC 2.4.2.11
   PPi + Nicotinate ribonucleotide <=> H+ + PRPP + Niacin  (cytosol)

5. Nicotinate D-ribonucleoside:orthophosphate ribosyltransferase, EC 2.4.2.1
   Phosphate + Nicotinate D-ribonucleoside <=> Niacin + Ribose 1-phosphate  (cytosol)

6. N-Ribosylnicotinamide:orthophosphate ribosyltransferase, EC 2.4.2.1
   Phosphate + N-Ribosylnicotinamide <=> Nicotinamide + Ribose 1-phosphate  (cytosol)

7. Nicotinamide amidohydrolase, EC 3.5.1.19
   H2O + Nicotinamide => NH3 + Niacin  (cytosol)

8. Nicotinamide-D-ribonucleotide amidohydrolase, EC 3.5.1.42
   H2O + Nicotinamide ribonucleotide => NH3 + Nicotinate ribonucleotide  (cytosol)

9. ATP:nicotinamide-nucleotide adenylyltransferase, EC 2.7.7.1, 2.7.7.18
   ATP + Nicotinate ribonucleotide <=> PPi + Deamido-NAD  (cytosol)

10. Deamido-NAD+:L-glutamine amido-ligase (AMP-forming), EC 6.3.5.1
   H2O + ATP + L-Glutamine + Deamido-NAD => NAD + PPi + AMP + L-Glutamate  (cytosol)

11. Nicotinate D-ribonucleotide phosphohydrolase, EC 3.1.3.5
   H2O + Nicotinate ribonucleotide => Phosphate + H+ + Nicotinate D-ribonucleoside  (cytosol)

12. Nicotinamide ribonucleotide phosphohydrolase, EC 3.1.3.5
   H2O + Nicotinamide ribonucleotide => Phosphate + H+ + N-Ribosylnicotinamide  (cytosol)

13. N-Ribosylnicotinamide ribohydrolase, EC 3.2.2.1
   H2O + N-Ribosylnicotinamide => H+ + D-Ribose + Nicotinamide  (cytosol)